Organism: Pseudarthrobacter phenanthrenivorans Sphe3. Proteins placed by automatic annotation (unreviewed entries).

Sub-pathway: UMP from uracil
Step 1 of 1: uracil phosphoribosyltransferase (EC 2.4.2.9). Genes: upp (Asphe3_07060, F0M131)
  UMP + diphosphate = 5-phospho-alpha-D-ribose 1-diphosphate + uracil [RHEA:13017]

Pathway: UMP biosynthesis via salvage pathway (pyrimidine metabolism) in Pseudarthrobacter phenanthrenivorans Sphe3.
